Selenocysteinyl-tRNA(Sec) biosynthesis in Crossiella cryophila

Class: Aminoacyl-tRNA biosynthesis. Proteins placed by automatic annotation (unreviewed entries).

Sub-pathway: L-seryl-tRNA(Sec) from L-serine and tRNA(Sec)
Step 1 of 1: serine--tRNA ligase (EC 6.1.1.11). Genes: serS (HNR67_001214, A0A7W7FQL7)
  tRNA(Sec) + L-serine + ATP = L-seryl-tRNA(Sec) + AMP + diphosphate + H(+) [RHEA:42580]
  tRNA(Ser) + L-serine + ATP = L-seryl-tRNA(Ser) + AMP + diphosphate + H(+) [RHEA:12292]

Sub-pathway: selenocysteinyl-tRNA(Sec) from L-seryl-tRNA(Sec) (bacterial route)
Step 1 of 1: L-seryl-tRNA(Sec) selenium transferase (EC 2.9.1.1). Genes: selA (HNR67_007628, A0A7W7CI15)
  L-seryl-tRNA(Sec) + selenophosphate + H(+) = L-selenocysteinyl-tRNA(Sec) + phosphate [RHEA:22728]
